Organism: Magnolia biondii
Source: MapMan bin assignment (PLAZA 5.0)

Genes assigned to this bin (2):
- MBI05_g24962_MAGBIO
- MBI18_g29059_MAGBIO

MapMan bin: Protein translocation > mitochondrion > inner mitochondrion membrane TIM translocation system > component Pam18
Identifier: 23.2.3.2
Parent bin: Protein translocation > mitochondrion > inner mitochondrion membrane TIM translocation system
